1,4-dihydroxy-2-naphthoate biosynthesis in Trinickia symbiotica

Class: Quinol/quinone metabolism. Proteins placed by automatic annotation (unreviewed entries).

Sub-pathway: 1,4-dihydroxy-2-naphthoate from chorismate
Step 6 of 7: 1,4-dihydroxy-2-naphthoyl-CoA synthase (EC 4.1.3.36). Genes: menB (C0Z20_11735, A0A2N7X4S9), menB (C0Z20_00655, A0A2N7X9Y8)
  2-succinylbenzoyl-CoA + H(+) = 1,4-dihydroxy-2-naphthoyl-CoA + H2O [RHEA:26562]
